A KEGG organism pathway
Organism: Stenotrophomonas lactitubi (Prokaryotes > Bacteria > other Gammaproteobacteria > Stenotrophomonas)
Derived from the reference map by orthology, which does not show that the pathway is active here.
Only part of this genome's gene assignments is listed here.

[Reactions]
* (2E)-5-Methylhexa-2,4-dienoyl-CoA => 3-Hydroxy-5-methylhex-4-enoyl-CoA. (2E)-5-Methylhexa-2,4-dienoyl-CoA + H2O <=> 3-Hydroxy-5-methylhex-4-enoyl-CoA (R08093, EC 4.2.1.17). Catalysed by 3-hydroxyacyl-CoA dehydrogenase / enoyl-CoA hydratase / 3-hydroxybutyryl-CoA epimerase: AB9L18_05410.
* 3-Hydroxy-5-methylhex-4-enoyl-CoA => 5-Methyl-3-oxo-4-hexenoyl-CoA. 3-Hydroxy-5-methylhex-4-enoyl-CoA + NAD+ <=> 5-Methyl-3-oxo-4-hexenoyl-CoA + NADH + H+ (R08094, EC 1.1.1.35). Catalysed by 3-hydroxyacyl-CoA dehydrogenase / enoyl-CoA hydratase / 3-hydroxybutyryl-CoA epimerase: AB9L18_05410.
* cis-2-Methyl-5-isopropylhexa-2,5-dienoyl-CoA => 3-Hydroxy-2,6-dimethyl-5-methylene-heptanoyl-CoA. cis-2-Methyl-5-isopropylhexa-2,5-dienoyl-CoA + H2O <=> 3-Hydroxy-2,6-dimethyl-5-methylene-heptanoyl-CoA (R06411, EC 4.2.1.17). Catalysed by 3-hydroxyacyl-CoA dehydrogenase / enoyl-CoA hydratase / 3-hydroxybutyryl-CoA epimerase: AB9L18_05410.
* trans-2-Methyl-5-isopropylhexa-2,5-dienoyl-CoA => 3-Hydroxy-2,6-dimethyl-5-methylene-heptanoyl-CoA. trans-2-Methyl-5-isopropylhexa-2,5-dienoyl-CoA + H2O <=> 3-Hydroxy-2,6-dimethyl-5-methylene-heptanoyl-CoA (R06412, EC 4.2.1.17). Catalysed by 3-hydroxyacyl-CoA dehydrogenase / enoyl-CoA hydratase / 3-hydroxybutyryl-CoA epimerase: AB9L18_05410.

This pathway is Pinene, camphor and geraniol degradation - Stenotrophomonas lactitubi.
KEGG pathway slab00907
Class: Metabolism > Metabolism of terpenoids and polyketides
